Pathway: Glycerolipid metabolism - Brevibacterium luteolum
KEGG pathway blut00561
Organism: Brevibacterium luteolum (Prokaryotes > Bacteria > Actinomycetota > Brevibacterium)
Projected from a reference pathway through KEGG orthologs, so not all of it need apply to this organism.
Class: Metabolism > Lipid metabolism

## Sulfoquinovosyldiacylglycerol (SQDG) biosynthesis, glucose-1P => SQDG (module M01048, partly present)
(1) D-Glucose 1-phosphate => UDP-glucose. Reaction R00289. No gene is listed for this step.
(2) UDP-glucose => UDP-6-sulfoquinovose. UDP-glucose + Sulfite <=> UDP-6-sulfoquinovose + H2O (R05775, EC 3.13.1.1). Catalysed by UDP-sulfoquinovose synthase: EW640_03355.
(3) UDP-6-sulfoquinovose + 1,2-Diacyl-sn-glycerol => Sulfoquinovosyldiacylglycerol. UDP-6-sulfoquinovose + 1,2-Diacyl-sn-glycerol <=> Sulfoquinovosyldiacylglycerol + UDP (R06867). Catalysed by sulfoquinovosyltransferase: EW640_03350.

## Further reactions
* 1-Acyl-sn-glycerol 3-phosphate => Phosphatidate. Phosphatidate + CoA <=> 1-Acyl-sn-glycerol 3-phosphate + Acyl-CoA (R02241, EC 2.3.1.51). Catalysed by 1-acyl-sn-glycerol-3-phosphate acyltransferase: EW640_00630, EW640_03635.
* sn-Glycerol 3-phosphate => Glycerol. sn-Glycerol 3-phosphate + H2O <=> Glycerol + Orthophosphate (R00841, EC 3.1.3.21). Catalysed by glycerol-1-phosphatase: EW640_01490.
* Glycerol => sn-Glycerol 3-phosphate. ATP + Glycerol <=> ADP + sn-Glycerol 3-phosphate (R00847, EC 2.7.1.30). Catalysed by glycerol kinase: glpK (EW640_02335).
* 1,2-Diacyl-sn-glycerol => Phosphatidate. ATP + 1,2-Diacyl-sn-glycerol <=> ADP + Phosphatidate (R02240, EC 2.7.1.107). Catalysed by diacylglycerol kinase (ATP): EW640_05425, EW640_12760.
* 1,2-Diacyl-sn-glycerol => 1,2-Diacyl-3-alpha-D-glucosyl-sn-glycerol. UDP-glucose + 1,2-Diacyl-sn-glycerol <=> UDP + 1,2-Diacyl-3-alpha-D-glucosyl-sn-glycerol (R10850, EC 2.4.1.337). Catalysed by 1,2-diacylglycerol 3-alpha-glucosyltransferase: EW640_04160.
* D-Glyceraldehyde <=> D-Glycerate. D-Glyceraldehyde + NAD+ + H2O <=> D-Glycerate + NADH + H+ (R01752, EC 1.2.1.3). Catalysed by aldehyde dehydrogenase (NAD+): EW640_07865, EW640_08635.
* D-Glycerate => 2-Phospho-D-glycerate. D-Glycerate + ATP <=> 2-Phospho-D-glycerate + ADP (R08572, EC 2.7.1.165). Catalysed by glycerate 2-kinase: EW640_09290.
